2-deoxy-D-ribose 1-phosphate degradation in Methanobacterium bryantii

Class: Carbohydrate degradation. Proteins placed by automatic annotation (unreviewed entries).

Sub-pathway: D-glyceraldehyde 3-phosphate and acetaldehyde from 2-deoxy-alpha-D-ribose 1-phosphate
Step 2 of 2: deoxyribose-phosphate aldolase (EC 4.1.2.4). Genes: deoC (ASJ80_14930, A0A2A2HA52)
  2-deoxy-D-ribose 5-phosphate = D-glyceraldehyde 3-phosphate + acetaldehyde [RHEA:12821]
